RNA processing > RNA surveillance > mRNA deadenylation-dependent decay > mRNA decay factor (PAT1)
Medicago truncatula, MapMan bin assignment (PLAZA 5.0)

Identifier: 16.4.2.5
Parent bin: RNA processing > RNA surveillance > mRNA deadenylation-dependent decay

Genes assigned to this bin (2):
- Medtr2g069530
- Medtr2g069550
